Pathway: Bacterial chemotaxis - Legionella geestiana
KEGG pathway lgt02030
Organism: Legionella geestiana (Prokaryotes > Bacteria > other Gammaproteobacteria > Legionella)
Derived from the reference map by orthology, which does not show that the pathway is active here.
Class: Cellular Processes > Cell motility

## Interactions and regulation (reference wiring, genes placed by orthology)
  Key: -> activation, -| inhibition, => induced expression, =| repressed expression, --- binding, -+- dissociation, ..> indirect effect, -/- lost interaction, ... state change.
  the complex of E4T54_03195 [fliN]/E4T54_07720 [fliN] + E4T54_03190 [fliM] + E4T54_03240 [fliG] ..> the complex of motA + motB

## Genes
  E4T54_03240: flagellar motor switch protein FliG [K02410]
  E4T54_03190: hypothetical protein [K02416]
  E4T54_03195: hypothetical protein [K02417]
  E4T54_07720: hypothetical protein [K02417]
  motA (E4T54_03180): flagellar motor stator protein MotA [K02556]
  motB (E4T54_03185): flagellar motor protein MotB [K02557]
